S-adenosylmethioninamine biosynthesis in Mixia osmundae IAM 14324

Class: Amine and polyamine biosynthesis. Proteins placed by automatic annotation (unreviewed entries).

Other members. Genes: Mo05098 (E5Q_05098, G7E6F2)
